Organism: Vitis vinifera
Source: GrapeCyc enzyme list, placed on PMN pathways by enzyme name (computationally predicted pathway/genome database)

Reaction steps:
1. S-adenosyl-L-methionine + O-phosphoethanolamine => H+ + S-adenosyl-L-homocysteine + N-methylethanolamine phosphate (EC 2.1.1.103)
   enzyme: phosphoethanolamine N-methyltransferase, encoded by Vitvi14g01668, Vitvi17g00213, Vitvi08g01679, Vitvi08g04092, Vitvi13g00348, Vitvi05g00759, Vitvi01g00441, Vitvi01g00443, Vitvi07g00621, Vitvi18g00213
2. H+ + N-methylethanolamine phosphate + CTP => CDP-N-methylethanolamine + diphosphate (EC 2.7.7.57)
   no enzyme is linked to this step in the database
3. CDP-N-methylethanolamine + a 1,2-diacyl-sn-glycerol => a phosphatidyl-N-methylethanolamine + CMP + H+ (EC 2.7.8)
   no enzyme is linked to this step in the database
4. S-adenosyl-L-methionine + a phosphatidyl-N-methylethanolamine => a phosphatidyl-N-dimethylethanolamine + H+ + S-adenosyl-L-homocysteine (EC 2.1.1.71)
   enzyme: phosphatidyl-N-methylethanolamine N-methyltransferase, encoded by Vitvi09g04464, Vitvi00g04649
5. S-adenosyl-L-methionine + a phosphatidyl-N-dimethylethanolamine => a phosphatidylcholine + S-adenosyl-L-homocysteine + H+ (EC 2.1.1.71)
   no enzyme is linked to this step in the database

Genes (12): Vitvi14g01668, Vitvi17g00213, Vitvi08g01679, Vitvi08g04092, Vitvi13g00348, Vitvi05g00759, Vitvi01g00441, Vitvi01g00443, Vitvi07g00621, Vitvi18g00213, Vitvi09g04464, Vitvi00g04649

Pathway name: phosphatidylcholine biosynthesis III

Identifier: PWY4FS-3
Pathway class: Phosphatidylcholine Biosynthesis
Evidence in the reference record: experimental
References: PMID 16666464, 16666397, 7998981

Summary (from the reference record of this pathway):
Phosphatidylcholine is one of the major constituents of membrane phospholipids (see superpathway of phospholipid biosynthesis II (plants)). The phosphatidylcholine biosynthetic pathways vary among different organisms. There are at least four alternative routes have been reported in plants. Two additional routes were reported in animals[PMID 438165] and bacteria[PMID 10858449]. 1) The Kennedy pathway (phosphatidylcholine biosynthesis I) depends on choline kinase and on the availability of choline. 2) The second pathway (phosphatidylcholine biosynthesis II) depends on three consecutive N-methylation steps that are carried out on phospho-bases, phosphoethanolamine, phospho-N-methylethanolamine, and phospho-N-dimethylethanolamine. 3) The third pathway (depicted here) depends on an initial N-methylation with phospho-base phosphoethanolamine, and followed by two downstream N-methylations on phosphatidyl-bases, phosphatidyl-N-methylethanolamine and phosphatidyl-N-dimethylethanolamine. In plants, phosphatidyl-N-methylethanolamine is believed to be derived from CDP-methylethanolamine, whereas in animals, it is a direct methylation product from phosphatidylethanolamine[PMID 438165]. 4) The forth pathway (phosphatidylcholine biosynthesis IV) depends on two N-methylations with phospho-base phosphoethanolamine and phospho-N-methylethanolamine, followed by a downstream N-methylation on phosphatidyl-base phosphatidyl-N-dimethylethanolamine. Radio tracer experiments with crude cell extracts suggested such a pathway in soybean and carrot [PMID 16666464].
